Glycogen biosynthesis in Sphaerisporangium siamense

Class: Glycan biosynthesis. Proteins placed by automatic annotation (unreviewed entries).

Member: glucose-1-phosphate adenylyltransferase (EC 2.7.7.27). Genes: glgC (BJ982_004712, A0A7W7DAB3)
  alpha-D-glucose 1-phosphate + ATP + H(+) = ADP-alpha-D-glucose + diphosphate [RHEA:12120]
Member: maltokinase (EC 2.7.1.175). Genes: BJ982_002774 (A0A7W7GA12)
  D-maltose + ATP = alpha-maltose 1-phosphate + ADP + H(+) [RHEA:31915]
Other members. Genes: glgB (BJ982_002772, A0A7W7G810)
